Gut microbiome atlas model msp_0496: Biotin metabolism
Organism: unclassified Lachnospiraceae (metagenomic species pangenome msp_0496)
3 reactions.
The model file names no subsystems; reactions are grouped by the subsystem or pathway that their identifiers have in BiGG, VMH, KEGG or MetaCyc, so a group may be only a fragment of its pathway.

- PPi + Biotinyl-5-AMP => ATP + H+ + BIOT in the cytosol. Biotin:CoA ligase (AMP-forming) (EC 6.2.1.11, 6.3.4.9, 6.3.4.10, 6.3.4.11, 6.3.4.15), no gene assigned.
- ATP + CO2 + 7-8-Diaminononanoate => ADP + Phosphate + 3 H+ + Dethiobiotin in the cytosol. 7,8-Diaminononanoate:carbon-dioxide cyclo-ligase (EC 6.3.3.3), no gene assigned.
- Biotinyl-5-AMP + Apo-[carboxylase] => AMP + Holo-[carboxylase] in the cytosol. Biotinyl-5'-AMP:apo-[carboxylase] ligase (AMP-forming) (EC 6.3.4.9, 6.3.4.10, 6.3.4.11, 6.3.4.15), no gene assigned.